Organism: Fonsecaea multimorphosa CBS 102226. Proteins placed by automatic annotation (unreviewed entries).

Sub-pathway: CDP-diacylglycerol from sn-glycerol 3-phosphate
Step 3 of 3: phosphatidate cytidylyltransferase (EC 2.7.7.41). Genes: Z520_08058 (A0A0D2H356)
  a 1,2-diacyl-sn-glycero-3-phosphate + CTP + H(+) = a CDP-1,2-diacyl-sn-glycerol + diphosphate [RHEA:16229]

Not placed at a step:
Other members. Genes: Z520_04386 (A0A0D2HCY4)

Pathway: CDP-diacylglycerol biosynthesis (phospholipid metabolism) in Fonsecaea multimorphosa CBS 102226.
